Organism: Streptomyces phyllanthi. Proteins placed by automatic annotation (unreviewed entries).

Sub-pathway: isopentenyl diphosphate from 1-deoxy-D-xylulose 5-phosphate
Step 1 of 6: 1-deoxy-D-xylulose-5-phosphate reductoisomerase (EC 1.1.1.267). Genes: dxr (FNH04_16555, A0A5N8W1R5)
  2-C-methyl-D-erythritol 4-phosphate + NADP(+) = 1-deoxy-D-xylulose 5-phosphate + NADPH + H(+) [RHEA:13717]
Step 2 of 6: 2-C-methyl-D-erythritol 4-phosphate cytidylyltransferase (EC 2.7.7.60). Genes: ispD (FNH04_45165, A0A5N8WHB3)
  2-C-methyl-D-erythritol 4-phosphate + CTP + H(+) = 4-CDP-2-C-methyl-D-erythritol + diphosphate [RHEA:13429]
Step 3 of 6: 4-(cytidine 5'-diphospho)-2-C-methyl-D-erythritol kinase (EC 2.7.1.148). Genes: ispE (FNH04_44455, A0A5N8WKB7)
  4-CDP-2-C-methyl-D-erythritol + ATP = 4-CDP-2-C-methyl-D-erythritol 2-phosphate + ADP + H(+) [RHEA:18437]
Step 4 of 6: 2-C-methyl-D-erythritol 2,4-cyclodiphosphate synthase (EC 4.6.1.12). Genes: FNH04_45170 (A0A5N8WJZ6)
  4-CDP-2-C-methyl-D-erythritol 2-phosphate = 2-C-methyl-D-erythritol 2,4-cyclic diphosphate + CMP [RHEA:23864]
Step 5 of 6: (E)-4-hydroxy-3-methylbut-2-enyl-diphosphate synthase (flavodoxin) (EC 1.17.7.3). Genes: ispG (FNH04_12500, A0A5N8W309), ispG (FNH04_13885, A0A5N8W3S4), ispG (FNH04_45915, A0A5N8WL56)
  (2E)-4-hydroxy-3-methylbut-2-enyl diphosphate + oxidized [flavodoxin] + H2O + 2 H(+) = 2-C-methyl-D-erythritol 2,4-cyclic diphosphate + reduced [flavodoxin] [RHEA:43604]
Step 6 of 6: 4-hydroxy-3-methylbut-2-enyl diphosphate reductase (EC 1.17.7.4). Genes: ispH (FNH04_03625, A0A5N8VW73)
  dimethylallyl diphosphate + 2 oxidized [2Fe-2S]-[ferredoxin] + H2O = (2E)-4-hydroxy-3-methylbut-2-enyl diphosphate + 2 reduced [2Fe-2S]-[ferredoxin] + 2 H(+) [RHEA:24825]
  isopentenyl diphosphate + 2 oxidized [2Fe-2S]-[ferredoxin] + H2O = (2E)-4-hydroxy-3-methylbut-2-enyl diphosphate + 2 reduced [2Fe-2S]-[ferredoxin] + 2 H(+) [RHEA:24488]

Pathway: isopentenyl diphosphate biosynthesis via DXP pathway (isoprenoid biosynthesis) in Streptomyces phyllanthi.
